A KEGG organism pathway
Organism: Tupaia chinensis (Chinese tree shrew) (Eukaryotes > Animals > Mammals > Scandentia)
Derived from the reference map by orthology, which does not show that the pathway is active here.

## Reaction sequence 1 (genes listed for only part of it)
1. D-Glucose 1-phosphate => UDP-glucose. UTP + D-Glucose 1-phosphate <=> Diphosphate + UDP-glucose (R00289, EC 2.7.7.9). Catalysed by UTP--glucose-1-phosphate uridylyltransferase: UGP2 (102497956).
2. UDP-glucose => Amylose. UDP-glucose + Amylose <=> UDP + Amylose (R00292, EC 2.4.1.11). Catalysed by glycogen synthase: GYS2 (102472146), GYS1 (102469649); glycogenin: GYG1 (102473120), GYG2 (102475805).
3. From the substrate of step 1: D-Glucose 1-phosphate => ADP-glucose. Reaction R00948. No gene is listed for this step.
4. ADP-glucose => Amylose. Reaction R02421. No gene is listed for this step.
5. Amylose <=> Starch (R02110, EC 2.4.1.18). Catalysed by 1,4-alpha-glucan branching enzyme: GBE1 (102477668), 102498438.

## Reaction sequence 2
1. Starch => D-Glucose 1-phosphate. Starch + Orthophosphate <=> Amylose + D-Glucose 1-phosphate (R02111, EC 2.4.1.1). Catalysed by glycogen phosphorylase: PYGL (102486113), PYGM (102469711), PYGB (102474927); glycogen debranching enzyme: AGL (102486200).
2. D-Glucose 1-phosphate <=> D-Glucose 6-phosphate (R08639, EC 5.4.2.2). Catalysed by phosphoglucomutase: PGM1 (102467858).

## Further reactions
- D-Glucose => D-Glucose 6-phosphate. ATP + D-Glucose <=> ADP + D-Glucose 6-phosphate (R00299, EC 2.7.1.1, 2.7.1.2). Catalysed by hexokinase: HK3 (102479777), HK1 (102493365), HKDC1 (102494607), HK2 (102499175); glucokinase: GCK (102492140).
- D-Glucose 6-phosphate => D-Glucose. D-Glucose 6-phosphate + H2O <=> D-Glucose + Orthophosphate (R00303, EC 3.1.3.9). Catalysed by glucose-6-phosphatase: G6PC2 (102482686), G6PC1 (102492187), G6PC3 (102502251).
- alpha,alpha-Trehalose => D-Glucose. alpha,alpha-Trehalose + H2O <=> 2 D-Glucose (R00010, EC 3.2.1.28). Catalysed by alpha,alpha-trehalase: TREH (102488952).
- D-Glucose 6-phosphate <=> D-Fructose 6-phosphate (R00771, EC 5.3.1.9). Catalysed by glucose-6-phosphate isomerase: GPI (102500748).
- D-Glucose 1-phosphate => alpha-D-Glucose 1,6-bisphosphate. 3-Phospho-D-glyceroyl phosphate + D-Glucose 1-phosphate <=> 3-Phospho-D-glycerate + alpha-D-Glucose 1,6-bisphosphate (R01660, EC 2.7.1.106). Catalysed by glucose-1,6-bisphosphate synthase: PGM2L1 (102482435).
- Cellobiose => D-Glucose. Cellobiose + H2O <=> 2 D-Glucose (R00306, EC 3.2.1.21). Catalysed by beta-glucosidase: GBA3 (102498111).
- Cellodextrin => Cellobiose + D-Glucose. Cellodextrin + (n-2) H2O <=> (n-2) D-Glucose + Cellobiose (R02887, EC 3.2.1.21). Catalysed by beta-glucosidase: GBA3.
- Starch => D-Glucose. Starch + H2O <=> D-Glucose + Starch (R01790, EC 3.2.1.3). Catalysed by maltase-glucoamylase: 102480355, MGAM (102479933).
- Starch <=> Dextrin + Maltose (R02112, EC 3.2.1.1). Catalysed by alpha-amylase: AMY2A (102492959).
- Maltose => D-Glucose. Maltose + H2O <=> 2 D-Glucose (R00028, EC 3.2.1.20). Catalysed by maltase-glucoamylase: 102480355, MGAM; lysosomal alpha-glucosidase: GAA (102474055); neutral alpha-glucosidase C: GANC (102469490).
- Dextrin => D-Glucose. Dextrin + H2O <=> D-Glucose + Dextrin (R01791, EC 3.2.1.10, 3.2.1.3). Catalysed by sucrase-isomaltase: SI (102498900); maltase-glucoamylase: 102480355, MGAM.
- Maltodextrin => Maltose. Maltodextrin + H2O <=> Maltose (R11262, EC 3.2.1.1). Catalysed by alpha-amylase: AMY2A.
- UDP-glucose => D-Glucose 1-phosphate. UDP-glucose + H2O <=> UMP + D-Glucose 1-phosphate (R00287, EC 3.6.1.9). Catalysed by ectonucleotide pyrophosphatase/phosphodiesterase family member 1/3: ENPP3 (102481063), ENPP1 (102481768).
- Sucrose => D-Glucose + D-Fructose. Sucrose + H2O <=> D-Fructose + D-Glucose (R00801, EC 3.2.1.10, 3.2.1.20, 3.2.1.48). Catalysed by sucrase-isomaltase: SI; maltase-glucoamylase: 102480355, MGAM; lysosomal alpha-glucosidase: GAA; neutral alpha-glucosidase C: GANC.
- D-Fructose => D-Fructose 6-phosphate. ATP + D-Fructose <=> ADP + D-Fructose 6-phosphate (R00760, EC 2.7.1.1). Catalysed by hexokinase: HK3, HK1, HKDC1, HK2.
- Isomaltose => D-Glucose. Isomaltose + H2O <=> alpha-D-Glucose + D-Glucose (R01718, EC 3.2.1.10). Catalysed by sucrase-isomaltase: SI.
- beta-D-Glucoside => D-Glucose. beta-D-Glucoside + H2O <=> D-Glucose + ROH (R03527, EC 3.2.1.21). Catalysed by beta-glucosidase: GBA3.

## Other genes on the map
- PGM2 (102497143): phosphoglucomutase 2 [K15779; EC 5.4.2.2, 5.4.2.7]

## Compounds on the reference map, across all species
UDP-glucose; D-Glucose; D-Fructose 6-phosphate; Sucrose; D-Glucose 6-phosphate; D-Fructose; D-Glucose 1-phosphate; Cellobiose; Maltose; Isomaltose; Starch; Dextran; GDP-glucose; ADP-glucose; CDP-glucose; beta-D-Glucose 1-phosphate; alpha,alpha'-Trehalose 6-phosphate; Amylose; Dextrin; Cellulose; beta-D-Glucoside; 1,3-beta-D-Glucan; Cyclomaltodextrin; alpha,alpha-Trehalose; alpha-D-Glucose 1,6-bisphosphate; Levanbiose; Cellodextrin; Maltodextrin; Sucrose 6'-phosphate; Maltose 6'-phosphate; (2,1-beta-D-Fructosyl)n; 6-Phospho-beta-D-glucosyl-(1,4)-D-glucose; 3-Ketosucrose; Levan; 1-alpha-D-[(1->4)-alpha-D-Glucosyl](n-1)-alpha-D-glucopyranoside; Sucrose 6-phosphate; alpha-Maltose 1-phosphate

The pathway described above: Starch and sucrose metabolism - Tupaia chinensis (Chinese tree shrew)
KEGG pathway tup00500
Class: Metabolism > Carbohydrate metabolism

## Modules complete in this genome
- Glycogen degradation, glycogen => glucose-6P (M00855)
- Glycogen biosynthesis, glucose-1P => glycogen/starch (M00854)

## Related pathways
- Glycolysis / Gluconeogenesis; Amino sugar and nucleotide sugar metabolism
